Mureine biosynthesis in Thermoflexus hugenholtzii

Genome GCF_018771565.1 (Chloroflexota); 11 of 11 orthologous groups present.

- MurA, UDP-N-acetylglucosamine enolpyruvyl transferase (COG0766; EC 2.5.1.7): KNN16_RS13105 (WP_303897460.1, 430 aa)
- MurB, UDP-N-acetylmuramate dehydrogenase (COG0812; 1.3.1.98): KNN16_RS02035 (WP_299285674.1, 345 aa)
- MurC, UDP-N-acetylmuramate-alanine ligase (COG0773; EC 6.3.2.8): KNN16_RS02030 (WP_303898426.1, 459 aa)
- MurD, UDP-N-acetylmuramoylalanine-D-glutamate ligase (COG0771; EC 6.3.2.9): KNN16_RS02010 (WP_299285878.1, 458 aa)
- MurE, UDP-N-acetylmuramyl tripeptide synthase (COG0769; EC 6.3.2.13): KNN16_RS09885 (WP_303896673.1, 526 aa)
- MurF, UDP-N-acetylmuramyl pentapeptide synthase (COG0770; EC 6.3.2.10): KNN16_RS02000 (WP_303898418.1, 479 aa)
- Rfe, UDP-N-acetylmuramyl pentapeptide phosphotransferase/UDP-N-acetylglucosamine-1-phosphate transferase (COG0472; EC 2.7.8.13): KNN16_RS02005 (WP_303898420.1, 340 aa), KNN16_RS07690 (WP_303896138.1, 345 aa), KNN16_RS11880 (WP_303897139.1, 341 aa)
- MurG, UDP-N-acetylglucosamine:LPS N-acetylglucosamine transferase (COG0707; EC 2.4.1.227): KNN16_RS02020 (WP_303898423.1, 384 aa), KNN16_RS03650 (WP_303898922.1, 397 aa)
- MurI, Glutamate racemase (COG0796; EC 5.1.1.3): KNN16_RS01490 (WP_303898246.1, 277 aa)
- DdlA, D-alanine-D-alanine ligase (COG1181; EC 6.3.2.4): KNN16_RS01665 (WP_303898314.1, 367 aa), KNN16_RS01670 (WP_303898317.1, 365 aa), KNN16_RS01680 (WP_303898320.1, 351 aa), KNN16_RS02040 (WP_299285677.1, 399 aa)
- Alr, Alanine racemase (COG0787; EC 5.1.1.1): KNN16_RS11750 (WP_303897122.1, 394 aa)
